Disease: torsion dystonia 4
Species: Mus musculus
Database: Rat Genome Database disease ontology annotations
Description: A dystonia that is characterized by progressive laryngeal and cervical dystonia (onset in the second to third decade of life) followed by involvement of other muscles, such as the neck or limbs that has material basis in autosomal dominant inheritance of heterozygous mutation in the tubulin beta 4A class IVa (TUBB4A) gene on chromosome 19p13.
Identifier: DOID:0090041
Synonyms: dystonia musculorum deformans 4; DYT4; hereditary whispering dysphonia; torsion dystonia 4, autosomal dominant; torsion dystonia 4, autosomal dominant type
Parent terms: is a autosomal dominant disease; is a Voice Disorders; is a Dystonia Musculorum Deformans
Evidence codes: ISO sequence orthology

Genes annotated directly (1):
- Tubb4a (tubulin, beta 4A class IVA): ISO from CTD; ISO from OMIM; ISO from ClinVar PMID:23424103
